MapMan bin: Protein modification > cysteine disulfide formation > endoplasmic reticulum
Species: Chara braunii
Database: MapMan bin assignment (PLAZA 5.0)
Identifier: 18.12.1
Parent bin: Protein modification > cysteine disulfide formation
Child terms with annotated genes: Protein modification > cysteine disulfide formation > endoplasmic reticulum > thiol-disulfide oxidoreductase (ERO) (1); Protein modification > cysteine disulfide formation > endoplasmic reticulum > protein disulfide isomerase (PDI-M) (1); Protein modification > cysteine disulfide formation > endoplasmic reticulum > protein disulfide isomerase (PDI-L) (2); Protein modification > cysteine disulfide formation > endoplasmic reticulum > protein disulfide isomerase (PDI-A) (8); Protein modification > cysteine disulfide formation > endoplasmic reticulum > protein disulfide isomerase (PDI-S) (4)

Protein modification > cysteine disulfide formation > endoplasmic reticulum > thiol-disulfide oxidoreductase (ERO) (1):
CBR_g58818

Protein modification > cysteine disulfide formation > endoplasmic reticulum > protein disulfide isomerase (PDI-M) (1):
CBR_g42180

Protein modification > cysteine disulfide formation > endoplasmic reticulum > protein disulfide isomerase (PDI-L) (2):
CBR_g22064, CBR_g34569

Protein modification > cysteine disulfide formation > endoplasmic reticulum > protein disulfide isomerase (PDI-A) (8):
CBR_g16054 CBR_g16056 CBR_g19043 CBR_g35008 CBR_g3892 CBR_g41277 CBR_g41286 CBR_g42180

Protein modification > cysteine disulfide formation > endoplasmic reticulum > protein disulfide isomerase (PDI-S) (4):
CBR_g35008, CBR_g3892, CBR_g41277, CBR_g41286
